MapMan bin: Vesicle trafficking > endocytic trafficking > ESCRT-mediated sorting > ESCRT-III complex > regulatory component PROS
Species: Helianthus annuus
Database: MapMan bin assignment (PLAZA 5.0)
Identifier: 22.4.1.3.8
Parent bin: Vesicle trafficking > endocytic trafficking > ESCRT-mediated sorting > ESCRT-III complex

Genes assigned to this bin (2):
- HanXRQChr12g0366441
- HanXRQChr11g0332791
